Pathway: RNA polymerase - Candidatus Accumulibacter phosphatis
KEGG pathway app03020
Organism: Candidatus Accumulibacter phosphatis (Prokaryotes > Bacteria > Betaproteobacteria > Accumulibacter)
Genes are placed on KEGG's reference pathway by orthology. The organism may not use every step.
Class: Genetic Information Processing > Transcription

[Genes]
- CAP2UW1_3500: DNA-directed RNA polymerase, beta subunit [K03043; EC 2.7.7.6]
- CAP2UW1_3499: DNA-directed RNA polymerase, beta' subunit [K03046; EC 2.7.7.6]
- CAP2UW1_3468: DNA-directed RNA polymerase, alpha subunit [K03040; EC 2.7.7.6]
- CAP2UW1_0931: DNA-directed RNA polymerase, omega subunit [K03060; EC 2.7.7.6]
